# C-type lectin receptor signaling pathway - Cygnus atratus (black swan)
KEGG pathway cata04625
Organism: Cygnus atratus (black swan) (Eukaryotes > Animals > Birds > Anseriformes)
Genes are placed on KEGG's reference pathway by orthology. The organism may not use every step.
Class: Organismal Systems > Immune system

Interactions and regulation (reference wiring, genes placed by orthology)
  Key: -> activation, -| inhibition, => induced expression, =| repressed expression, --- binding, -+- dissociation, ..> indirect effect, -/- lost interaction, ... state change.
  1,3-beta-D-Glucan -> 118247782 [CLEC7A]
  118247782 [CLEC7A] --- SYK; LSP1
  LSP1 -> HRAS group (HRAS, KRAS, NRAS, MRAS, RRAS2) (phosphorylation, indirect effect)
  HRAS group -> RAF1
  SYK -> PLCG2
  SYK --- PTPN11/118253407 [PTPN11]
  SYK -> MAP3K14 (phosphorylation, indirect effect)
  PLCG2 -> D-myo-Inositol 1,4,5-trisphosphate; Diacylglycerol
  D-myo-Inositol 1,4,5-trisphosphate -> ITPR1/ITPR2/ITPR3
  MAP3K14 -> CHUK (phosphorylation)
  CHUK -> NFKB2 (phosphorylation)
  Calcium cation -> CALM1 group (CALM1, CALM2, CALML4, 118258059 [CALM], 118261160 [CALM])
  CALM1 group -> PPP3CA group (PPP3CA, PPP3CB, PPP3CC, PPP3R1)
  PPP3CA group -> NFATC1/NFATC2/NFATC3 (dephosphorylation)
  NFATC1/NFATC2/NFATC3 => IL10; EGR2/EGR3; PTGS2
  D-Mannose -> 118261076 [CLEC4L_M]
  118261076 [CLEC4L_M] --- LSP1
  LSP1 --- ARHGEF12
  LSP1 -> SRC (indirect effect)
  ARHGEF12 -> HRAS group; RHOA
  RHOA -> PAK1 (indirect effect)
  PAK1 -> RAF1 (phosphorylation)
  RAF1 --- KSR1; PLK3
  SRC -> RAF1 (phosphorylation)
  FCER1G --- SYK
  SYK -> CARD9
  CARD9 --- BCL10
  CBLB -| 118247782 [CLEC7A]; SYK (ubiquitination)
  PRKCD -> MAPK1
  PRKCD -> CARD9 (phosphorylation)
  MAPK1 -> Hydrogen peroxide/Hydroxyl radical (indirect effect)
  the complex of CARD9 + BCL10 -> CHUK/IKBKB; MAPK11 group (MAPK11, MAPK12, MAPK13, MAPK14); MAPK8/MAPK10/MAPK9; MAPK1
  MAPK1 -> JUN (phosphorylation)
  MAPK8/MAPK10/MAPK9 -> JUN (phosphorylation)
  MAPK11 group -> JUN (phosphorylation)
  CHUK/IKBKB phosphorylates NFKBIA
  NFKBIA -+- NFKB1
  the complex of CARD9 + BCL10 -> CASP8/118243190 [CASP8]; CHUK/IKBKB; MAPK11 group; MAPK8/MAPK10/MAPK9; MAPK1
  CHUK/IKBKB phosphorylates NFKBIA
  NFKBIA -+- NFKB1
  JUN => IL12A/IL12B/118260615 [IL12B]
  NFKB1 => 118261248 [IL1B]; IL6; IL12A/IL12B/118260615 [IL12B]; IL10; IL23A
  L-Fucose -> 118261076 [CLEC4L_M]
  LSP1 --- IKBKE; CYLD/118257908 [CYLD]
  IKBKE -> STAT1 (phosphorylation)
  IKBKE -| CYLD/118257908 [CYLD] (phosphorylation)
  MAPKAPK2 -> LSP1 (phosphorylation)
  NFKB1 => IL6; IL10; IL12A/IL12B/118260615 [IL12B]
  STAT1 --- STAT2
  NFKB1 => IL6; IL23A; 118261248 [IL1B]
  the complex of STAT2 + STAT1 => IL17D
  Mycobacterial trehalose dimycolate -> 118247593 [CLEC4D]
  118247593 [CLEC4D] --- FCER1G
  the complex of CARD9 + BCL10 -> CHUK/IKBKB
  the complex of CARD9 + BCL10 -> PIK3CB group (PIK3CB, PIK3CA, PIK3CD, PIK3R3, PIK3R1, PIK3R2) (indirect effect)
  PIK3CB group -> AKT1/AKT3/AKT2 (indirect effect)
  AKT1/AKT3/AKT2 -> MDM2 (phosphorylation)
  CHUK/IKBKB phosphorylates NFKBIA
  NFKBIA -+- NFKB1
  MDM2 --- IRF1
  NFKB1 => IL10; CCL22
  NFKB1 =| IL6; IL12A/IL12B/118260615 [IL12B]; IL23A
  the complex of MDM2 + IRF1 =| IL12A/IL12B/118260615 [IL12B]
  FCER1G --- 118247593 [CLEC4D]
  the complex of CARD9 + BCL10 -> CHUK/IKBKB
  NFKB1 => IL6; IL23A; IL12A/IL12B/118260615 [IL12B]; 118261248 [IL1B]
  NFATC1/NFATC2/NFATC3 => IL17D

Genes
  PIK3CB (118247018): phosphatidylinositol 4,5-bisphosphate 3-kinase catalytic subunit beta isoform [K00922; EC 2.7.1.153]
  PIK3CA (118253156): phosphatidylinositol 4,5-bisphosphate 3-kinase catalytic subunit alpha isoform [K00922; EC 2.7.1.153]
  PIK3CD (118253338): phosphatidylinositol 4,5-bisphosphate 3-kinase catalytic subunit delta isoform [K00922; EC 2.7.1.153]
  118254061: caspase-1-like isoform X1 [K01370; EC 3.4.22.36]
  CALM1 (118244234): calmodulin-1 [K02183]
  CALM2 (118256005): calmodulin-2 isoform X1 [K02183]
  118258059: calmodulin, striated muscle [K02183]
  CALML4 (118259682): calmodulin-like protein 4 [K02183]
  118261160: calmodulin-like [K02183]
  NFKB1 (118244650): nuclear factor NF-kappa-B p105 subunit isoform X1 [K02580]
  PIK3R3 (118243598): phosphatidylinositol 3-kinase regulatory subunit gamma isoform X1 [K02649]
  PIK3R1 (118251494): phosphatidylinositol 3-kinase regulatory subunit alpha isoform X2 [K02649]
  PIK3R2 (118258749): phosphatidylinositol 3-kinase regulatory subunit beta [K02649]
  HRAS (118250718): GTPase HRas [K02833]
  PPP3CA (118245074): protein phosphatase 3 catalytic subunit alpha [K04348; EC 3.1.3.16]
  PPP3CB (118247564): serine/threonine-protein phosphatase 2B catalytic subunit beta isoform isoform X1 [K04348; EC 3.1.3.16]
  PPP3CC (118256073): serine/threonine-protein phosphatase 2B catalytic subunit gamma isoform isoform X1 [K04348; EC 3.1.3.16]
  RAF1 (118253692): RAF proto-oncogene serine/threonine-protein kinase isoform X1 [K04366; EC 2.7.11.1]
  MAPK1 (118252877): mitogen-activated protein kinase 1 [K04371; EC 2.7.11.24]
  CASP8 (118243184): caspase-8 [K04398; EC 3.4.22.61]
  118243190: caspase-8-like [K04398; EC 3.4.22.61]
  PAK1 (118254800): serine/threonine-protein kinase PAK 1 [K04409; EC 2.7.11.1]
  MAPK8 (118243928): mitogen-activated protein kinase 8 isoform X1 [K04440; EC 2.7.11.24]
  MAPK10 (118248962): mitogen-activated protein kinase 10 isoform X1 [K04440; EC 2.7.11.24]
  MAPK9 (118254865): mitogen-activated protein kinase 9 isoform X1 [K04440; EC 2.7.11.24]
  MAPK11 (118254235): mitogen-activated protein kinase 11 isoform X1 [K04441; EC 2.7.11.24]
  MAPK12 (118254236): mitogen-activated protein kinase 12 isoform X1 [K04441; EC 2.7.11.24]
  MAPK13 (118255378): mitogen-activated protein kinase 13 [K04441; EC 2.7.11.24]
  MAPK14 (118255379): mitogen-activated protein kinase 14 isoform X1 [K04441; EC 2.7.11.24]
  MAPKAPK2 (118255301): LOW QUALITY PROTEIN: MAP kinase-activated protein kinase 2 [K04443; EC 2.7.11.1]
  NFATC1 (118249618): LOW QUALITY PROTEIN: nuclear factor of activated T-cells, cytoplasmic 1 [K04446]
  JUN (118243795): transcription factor Jun [K04448]
  AKT1 (118250209): RAC-alpha serine/threonine-protein kinase [K04456; EC 2.7.11.1]
  AKT3 (118256722): RAC-gamma serine/threonine-protein kinase isoform X1 [K04456; EC 2.7.11.1]
  AKT2 (118261257): LOW QUALITY PROTEIN: RAC-beta serine/threonine-protein kinase [K04456; EC 2.7.11.1]
  MAP3K14 (118258242): mitogen-activated protein kinase kinase kinase 14 isoform X1 [K04466; EC 2.7.11.25]
  CHUK (118247527): inhibitor of nuclear factor kappa-B kinase subunit alpha [K04467; EC 2.7.11.10]
  NFKB2 (118244373): nuclear factor NF-kappa-B p100 subunit isoform X1 [K04469]
  RHOA (118261154): transforming protein RhoA [K04513]
  118261248: interleukin 1 beta [K04519]
  NFKBIA (118244752): NF-kappa-B inhibitor alpha [K04734]
  ITPR1 (118248096): inositol 1,4,5-trisphosphate receptor type 1 isoform X1 [K04958]
  ITPR2 (118245143): inositol 1,4,5-triphosphate receptor type 2 [K04959]
  ITPR3 (118259507): inositol 1,4,5-trisphosphate receptor type 3 [K04960]
  IL6 (118255869): interleukin-6 [K05405]
  IL12A (118258017): interleukin 12A [K05406]
  IL12B (118256742): interleukin 12B [K05425]
  118260615: interleukin 12B [K05425]
  IL23A (118260200): interleukin 23 subunit alpha [K05426]
  IL10 (118255369): interleukin-10 [K05443]
  IL17D (118246007): interleukin 17D [K05492]
  SRC (118248896): proto-oncogene tyrosine-protein kinase Src [K05704; EC 2.7.10.2]
  SYK (118259664): tyrosine-protein kinase SYK isoform X1 [K05855; EC 2.7.10.2]
  PLCG2 (118246617): 1-phosphatidylinositol 4,5-bisphosphate phosphodiesterase gamma-2 isoform X1 [K05859; EC 3.1.4.11]
  PRKCD (118248261): protein kinase C delta type isoform X1 [K06068; EC 2.7.11.13]
  PPP3R1 (118251164): calcineurin subunit B type 1 isoform X1 [K06268]
  118261076: hepatic lectin-like [K06563]
  MDM2 (118246834): E3 ubiquitin-protein ligase Mdm2 isoform X2 [K06643; EC 2.3.2.27]
  IKBKB (118256066): inhibitor of nuclear factor kappa-B kinase subunit beta isoform X1 [K07209; EC 2.7.11.10]
  IKBKE (118255445): inhibitor of nuclear factor kappa-B kinase subunit epsilon isoform X2 [K07211; EC 2.7.11.10]
  118253407: tyrosine-protein phosphatase non-receptor type 11-like isoform X4 [K07293; EC 3.1.3.48]
  PTPN11 (118257597): tyrosine-protein phosphatase non-receptor type 11 [K07293; EC 3.1.3.48]
  BCL10 (118243290): B-cell CLL/lymphoma 10 [K07368]
  ARHGEF12 (118252551): rho guanine nucleotide exchange factor 12 isoform X1 [K07532]
  KRAS (118245139): GTPase KRas isoform X1 [K07827]
  NRAS (118255298): GTPase NRas [K07828]
  RRAS2 (118249900): ras-related protein R-Ras2 isoform X2 [K07830]
  MRAS (118261251): ras-related protein M-Ras isoform X1 [K07831]
  FCER1G (118260482): high affinity immunoglobulin epsilon receptor subunit gamma [K07983]
  CYLD (118246274): ubiquitin carboxyl-terminal hydrolase CYLD isoform X1 [K08601; EC 3.4.19.12]
  118257908: ubiquitin carboxyl-terminal hydrolase CYLD-like [K08601; EC 3.4.19.12]
  PLK3 (118243662): serine/threonine-protein kinase PLK3 [K08862; EC 2.7.11.21]
  IRF1 (118254938): interferon regulatory factor 1 [K09444]
  118247593: C-type lectin domain family 4 member D [K10058]
  118247782: C-type lectin domain family 1 member A-like [K10074]
  STAT1 (118261546): signal transducer and activator of transcription 1-alpha/beta isoform X1 [K11220]
  STAT2 (118260153): signal transducer and activator of transcription 2 [K11221]
  PTGS2 (118243264): prostaglandin G/H synthase 2 [K11987; EC 1.14.99.1]
  EGR2 (118243808): early growth response protein 2 [K12496]
  EGR3 (118256098): early growth response protein 3 [K12497]
  CARD9 (118252109): caspase recruitment domain-containing protein 9 [K12794]
  LSP1 (118244329): lymphocyte-specific protein 1 [K14957]
  KSR1 (118255136): kinase suppressor of Ras 1 [K14958]
  NFATC2 (118248775): nuclear factor of activated T-cells, cytoplasmic 2 isoform X2 [K17332]
  NFATC3 (118246598): nuclear factor of activated T-cells, cytoplasmic 3 isoform X1 [K17333]
  CCL22 (118246544): C-C motif chemokine 17 [K21083]
  CBLB (118244975): E3 ubiquitin-protein ligase CBL-B isoform X1 [K22517; EC 2.3.2.27]
